# Taurine and hypotaurine metabolism - Photobacterium ganghwense
KEGG pathway pgh00430
Organism: Photobacterium ganghwense (Prokaryotes > Bacteria > other Gammaproteobacteria > Photobacterium)
Genes are placed on KEGG's reference pathway by orthology. The organism may not use every step.
Only part of this genome's gene assignments is listed here.
Class: Metabolism > Metabolism of other amino acids

Phosphate acetyltransferase-acetate kinase pathway, acetyl-CoA => acetate (module M00579, complete in this genome):
1. Acetyl-CoA <=> Acetyl phosphate. Acetyl-CoA + Orthophosphate <=> CoA + Acetyl phosphate (R00230, EC 2.3.1.8). Catalysed by phosphate acetyltransferase: pta (FH974_06855); phosphate acetyltransferase: pta (FH974_03930); putative phosphotransacetylase: FH974_04450.
2. Acetyl phosphate <=> Acetate. ATP + Acetate <=> ADP + Acetyl phosphate (R00315, EC 2.7.2.1). Catalysed by acetate kinase: FH974_03935, FH974_24865.

Further reactions:
Sulfoacetaldehyde => Acetyl phosphate + Sulfite. Sulfoacetaldehyde + Orthophosphate <=> Acetyl phosphate + Sulfite (R05651, EC 2.3.3.15). Catalysed by sulfoacetaldehyde acetyltransferase: xsc (FH974_06880).
L-Glutamate => 2-Oxoglutarate. L-Glutamate + NAD+ + H2O <=> 2-Oxoglutarate + Ammonia + NADH + H+ (R00243, EC 1.4.1.2). Catalysed by glutamate dehydrogenase: FH974_07980.
Taurine => 5-L-Glutamyl-taurine. (5-L-Glutamyl)-peptide + Taurine <=> Peptide + 5-L-Glutamyl-taurine (R01687, EC 2.3.2.2). Catalysed by gamma-glutamyltranspeptidase / glutathione hydrolase: ggt (FH974_15425).
L-Alanine <=> Pyruvate. L-Alanine + NAD+ + H2O <=> Pyruvate + Ammonia + NADH + H+ (R00396, EC 1.4.1.1). Catalysed by alanine dehydrogenase: ald (FH974_05615), ald (FH974_09440).

Modules complete in this genome:
Phosphate acetyltransferase-acetate kinase pathway, acetyl-CoA => acetate (M00579)
